Target: Fcer1a
Organism: Mus musculus (translated from human by orthology)
Identifier: P20489
Protein name: High affinity immunoglobulin epsilon receptor subunit alpha

Regulation collected from pathway and interaction resources:
- Itih2 acts on Fcer1a [CellTalkDB, Cellinker, Fantom5, HPRD, Ramilowski2015, iTALK; PMID 10917520]
- Signalling regulators without a cited paper, each activates Fcer1a: Ighv12-3, Ighv3-1, Ighv3-3, Ighv3-4, Ighv3-5, Ighv3-6, Ighv3-8 [KEGG]; Klrg1 [Wang]
- Gata1 (Erythroid transcription factor) induces transcription of Fcer1a [ExTRI, NTNU.Curated, Pavlidis2021, SIGNOR, TRRUST, DoRothEA confidence D; PMID 11971001, 24639354]
- Spi1 (Transcription factor PU.1) induces transcription of Fcer1a [ExTRI, PAZAR, Pavlidis2021, SIGNOR, TRRUST, DoRothEA confidence A; PMID 11971001, 24639354]
- Elf1 (ETS-related transcription factor Elf-1) represses transcription of Fcer1a [SIGNOR, TRRUST, DoRothEA confidence D; PMID 11971001]
- Gata2 (Endothelial transcription factor GATA-2) induces transcription of Fcer1a [ExTRI, NTNU.Curated, PAZAR, Pavlidis2021, TRRUST, DoRothEA confidence A; PMID 24639354]
- Usf1 (Upstream stimulatory factor 1) induces transcription of Fcer1a [RegNetwork, TRED, TRRUST, DoRothEA confidence A; PMID 11180124]
- Usf2 (Upstream stimulatory factor 2) induces transcription of Fcer1a [RegNetwork, TRED, TRRUST, DoRothEA confidence A; PMID 11180124]
- Yy1 (Transcriptional repressor protein YY1) induces transcription of Fcer1a [SIGNOR, TRRUST, DoRothEA confidence D; PMID 11971001]
- Binding partners, no direction known: Fcer1a [HINT, HPRD; PMID 11531339, 15242605]; Fcer1g [HINT, HPRD, InnateDB, Wang; PMID 15845448, 8752908]; Ighe [DIP, HINT, InnateDB; PMID 10917520, 11531339, 21516097, 34862384]; Lyn [Cui2007, Wang]; Ms4a2 [HPRD, Wang; PMID 1535625]